Organism: Pseudoalteromonas tunicata D2. Proteins placed by automatic annotation (unreviewed entries).

Sub-pathway: isocitrate from oxaloacetate
Step 1 of 2: citrate synthase (unknown stereospecificity) (EC 2.3.3.16); citrate (Si)-synthase (EC 2.3.3.1). Genes: PTD2_19270 (A4CCA7)
  oxaloacetate + acetyl-CoA + H2O = citrate + CoA + H(+) [RHEA:16845]
Step 1 of 2: citrate synthase (unknown stereospecificity) (EC 2.3.3.16); citrate (Si)-synthase (EC 2.3.3.1); 2-methylcitrate synthase (EC 2.3.3.5). Genes: PTD2_20507 (A4CA27)
  oxaloacetate + acetyl-CoA + H2O = citrate + CoA + H(+) [RHEA:16845]
  propanoyl-CoA + oxaloacetate + H2O = (2S,3S)-2-methylcitrate + CoA + H(+) [RHEA:23780]
Step 2 of 2: aconitate hydratase (EC 4.2.1.3); 2-methylisocitrate dehydratase (EC 4.2.1.99). Genes: PTD2_06289 (A4C7R3)
  citrate = D-threo-isocitrate [RHEA:10336]
  (2S,3R)-3-hydroxybutane-1,2,3-tricarboxylate = 2-methyl-cis-aconitate + H2O [RHEA:17941]

Sub-pathway: succinate from succinyl-CoA (ligase route)
Step 1 of 1: succinate--CoA ligase (ADP-forming) (EC 6.2.1.5); succinate--CoA ligase (GDP-forming) (EC 6.2.1.4). Genes: sucC (PTD2_19305, A4CCB4), sucD (PTD2_19310, A4CCB5)
  succinate + ATP + CoA = succinyl-CoA + ADP + phosphate [RHEA:17661]
  GTP + succinate + CoA = succinyl-CoA + GDP + phosphate [RHEA:22120]

Sub-pathway: fumarate from succinate (eukaryal route)
Step 1 of 1: succinate dehydrogenase (EC 1.3.5.1). Genes: sdhA (PTD2_19285, A4CCB0)
  a quinone + succinate = fumarate + a quinol [RHEA:40523]

Not placed at a step:
Other members. Genes: PTD2_19280 (A4CCA9)

Pathway: tricarboxylic acid cycle (carbohydrate metabolism) in Pseudoalteromonas tunicata D2.
